A KEGG organism pathway
Organism: Capricornis sumatraensis (Sumatran serow) (Eukaryotes > Animals > Mammals > Artiodactyla)
The steps and any description are KEGG's general ones. This genome's genes are matched to them by orthology.

Interactions and regulation (reference wiring, genes placed by orthology):
* Key: -> activation, -| inhibition, => induced expression, =| repressed expression, --- binding, -+- dissociation, ..> indirect effect, -/- lost interaction, ... state change.
* RORA/RORB/RORC is linked to NFIL3/138081522 [NFIL3], BMAL1 and CRY1/CRY2 (relation type not given)
* CREB1 is linked to PER1/PER2/PER3 (relation type not given)
* NR1D1/NR1D2 is linked to NFIL3/138081522 [NFIL3], BMAL1 and CRY1/CRY2 (relation type not given)
* NFIL3/138081522 [NFIL3] is linked to RORA/RORB/RORC, NR1D1/NR1D2 and PER1/PER2/PER3 (relation type not given)
* BHLHE40/BHLHE41 is linked to BMAL1 (relation type not given)
* DBP is linked to RORA/RORB/RORC, NR1D1/NR1D2 and PER1/PER2/PER3 (relation type not given)
* The complex of CRY1/CRY2 + PER2 + CSNK1D/CSNK1E is linked to the complex of BMAL1 + CLOCK/NPAS2 (relation type not given)
* The complex of BMAL1 + CLOCK/NPAS2 is linked to CRY1/CRY2, PER1/PER2/PER3, BHLHE40/BHLHE41, DBP and NR1D1/NR1D2 (relation type not given)
* CSNK1D/CSNK1E is linked to PER1/PER2/PER3 (relation type not given)
* The complex of RBX1 group (RBX1, CUL1, SKP1, 138082095 [SKP1]) + BTRC/FBXW11 is linked to PER1/PER2/PER3 (relation type not given)
* The complex of RBX1 group + 138086412 [FBXL21] is linked to CRY1/CRY2 (relation type not given)
* 138086412 [FBXL21] is linked to FBXL3 (relation type not given)
* The complex of RBX1 group + FBXL3 is linked to CRY1/CRY2 (relation type not given)
* PRKAA2 group (PRKAA2, PRKAA1, PRKAB2, PRKAB1, PRKAG3, PRKAG1, PRKAG2) is linked to CRY1/CRY2 (relation type not given)

Genes:
* CLOCK (138082012): circadian locomoter output cycles kaput protein [K02223; EC 2.3.1.48]
* CRY1 (138077932): cryptochrome [K02295]
* CRY2 (138093216): cryptochrome [K02295]
* BMAL1 (138092605): aryl hydrocarbon receptor nuclear translocator-like protein 1 [K02296]
* PER2 (138073740): period circadian protein 2 [K02633]
* 138082095: S-phase kinase-associated protein 1 [K03094]
* SKP1 (138085815): S-phase kinase-associated protein 1 [K03094]
* CUL1 (138079976): cullin 1 [K03347]
* BTRC (138070137): F-box and WD-40 domain protein 1/11 [K03362]
* FBXW11 (138094703): F-box and WD-40 domain protein 1/11 [K03362]
* NR1D1 (138084797): nuclear receptor subfamily 1 group D member 1 [K03728]
* BHLHE40 (138087066): class B basic helix-loop-helix protein 2 [K03729]
* BHLHE41 (138078241): class B basic helix-loop-helix protein 3 [K03730]
* RBX1 (138077954): E3 ubiquitin-protein ligase RBX1 [K03868; EC 2.3.2.32]
* CREB1 (138076473): cyclic AMP-responsive element-binding protein 1 [K05870]
* PRKAA2 (138073272): 5'-AMP-activated protein kinase, catalytic alpha subunit [K07198; EC 2.7.11.31]
* PRKAA1 (138094699): 5'-AMP-activated protein kinase, catalytic alpha subunit [K07198; EC 2.7.11.31]
* PRKAB2 (138073984): 5'-AMP-activated protein kinase, regulatory beta subunit [K07199]
* PRKAB1 (138093658): 5'-AMP-activated protein kinase, regulatory beta subunit [K07199]
* PRKAG3 (138075299): 5'-AMP-activated protein kinase, regulatory gamma subunit [K07200]
* PRKAG1 (138078991): 5'-AMP-activated protein kinase, regulatory gamma subunit [K07200]
* PRKAG2 (138079967): 5'-AMP-activated protein kinase, regulatory gamma subunit [K07200]
* NR1D2 (138078943): nuclear receptor subfamily 1 group D member 2 [K08531]
* RORA (138072997): RAR-related orphan receptor alpha [K08532]
* RORB (138081016): RAR-related orphan receptor beta [K08533]
* RORC (138072743): RAR-related orphan receptor gamma [K08534]
* CSNK1D (138084395): casein kinase 1, delta [K08959; EC 2.7.11.1]
* CSNK1E (138078871): casein kinase 1, epsilon [K08960; EC 2.7.11.1]
* NPAS2 (138075499): neuronal PAS domain-containing protein 2 [K09026]
* DBP (138095779): albumin D box-binding protein [K09056]
* NFIL3 (138081155): nuclear factor, interleukin 3 regulated [K09059]
* 138081522: nuclear factor, interleukin 3 regulated [K09059]
* FBXL3 (138089094): F-box and leucine-rich repeat protein 3 [K10269]
* 138086412: F-box and leucine-rich repeat protein 21 [K10287]
* PER1 (138084397): period circadian protein 1 [K21944]
* PER3 (138090238): period circadian protein 3 [K21945]

This pathway is Circadian rhythm - Capricornis sumatraensis (Sumatran serow).
KEGG pathway csum04710
Class: Organismal Systems > Environmental adaptation
